L-valine biosynthesis in Agromyces hippuratus

Class: Amino-acid biosynthesis. Proteins placed by automatic annotation (unreviewed entries).

Sub-pathway: L-valine from pyruvate
Step 1 of 4: acetolactate synthase (EC 2.2.1.6). Genes: BJY17_001169 (A0A852WQH0), BJY17_001170 (A0A852WWV6)
  2 pyruvate + H(+) = (2S)-2-acetolactate + CO2 [RHEA:25249]
Step 2 of 4: ketol-acid reductoisomerase (NADP(+)) (EC 1.1.1.86); ketol-acid reductoisomerase [NAD(P)(+)] (EC 1.1.1.383). Genes: ilvC (BJY17_001168, A0A852X2T9)
  (2R)-2,3-dihydroxy-3-methylbutanoate + NADP(+) = (2S)-2-acetolactate + NADPH + H(+) [RHEA:22068]
  (2R,3R)-2,3-dihydroxy-3-methylpentanoate + NADP(+) = (S)-2-ethyl-2-hydroxy-3-oxobutanoate + NADPH + H(+) [RHEA:13493]
Step 3 of 4: dihydroxy-acid dehydratase (EC 4.2.1.9). Genes: ilvD (BJY17_001171, A0A852WZ81)
  (2R)-2,3-dihydroxy-3-methylbutanoate = 3-methyl-2-oxobutanoate + H2O [RHEA:24809]
  (2R,3R)-2,3-dihydroxy-3-methylpentanoate = (S)-3-methyl-2-oxopentanoate + H2O [RHEA:27694]
Step 4 of 4: branched-chain-amino-acid transaminase (EC 2.6.1.42). Genes: BJY17_001149 (A0A852WQE7)
  L-isoleucine + 2-oxoglutarate = (S)-3-methyl-2-oxopentanoate + L-glutamate [RHEA:24801]
  L-leucine + 2-oxoglutarate = 4-methyl-2-oxopentanoate + L-glutamate [RHEA:18321]
  L-valine + 2-oxoglutarate = 3-methyl-2-oxobutanoate + L-glutamate [RHEA:24813]
